# Citrate cycle (TCA cycle) - Janthinobacterium aestuarii
KEGG pathway jae00020
Organism: Janthinobacterium aestuarii (Prokaryotes > Bacteria > Betaproteobacteria > Janthinobacterium)
The steps and any description are KEGG's general ones. This genome's genes are matched to them by orthology.
Only part of this genome's gene assignments is listed here.
Class: Metabolism > Carbohydrate metabolism

Citrate cycle, second carbon oxidation, 2-oxoglutarate => oxaloacetate (module M00011, complete in this genome)
Step 1: 2-Oxoglutarate + Enzyme N6-(lipoyl)lysine => [Dihydrolipoyllysine-residue succinyltransferase] S-succinyldihydrolipoyllysine. Reaction R00621 then R03316 or R01700.
Step 2: [Dihydrolipoyllysine-residue succinyltransferase] S-succinyldihydrolipoyllysine <=> Succinyl-CoA + Enzyme N6-(dihydrolipoyl)lysine. Succinyl-CoA + Enzyme N6-(dihydrolipoyl)lysine <=> CoA + [Dihydrolipoyllysine-residue succinyltransferase] S-succinyldihydrolipoyllysine (R02570, EC 2.3.1.61). Catalysed by 2-oxoglutarate dehydrogenase E2 component (dihydrolipoamide succinyltransferase): odhB (OPV09_21820).
Step 3: Enzyme N6-(dihydrolipoyl)lysine <=> Enzyme N6-(lipoyl)lysine. Reaction R07618.
Step 4: Succinyl-CoA <=> Succinate. ATP + Succinate + CoA <=> ADP + Orthophosphate + Succinyl-CoA (R00405, EC 6.2.1.5). Catalysed by succinyl-CoA synthetase alpha subunit: sucD (OPV09_26905); succinyl-CoA synthetase beta subunit: sucC (OPV09_26910).
Step 5: Succinate <=> Fumarate. Quinone + Succinate <=> Hydroquinone + Fumarate (R02164, EC 1.3.5.1). Catalysed by succinate dehydrogenase flavoprotein subunit: sdhA (OPV09_21860); succinate dehydrogenase iron-sulfur subunit: OPV09_21855; succinate dehydrogenase cytochrome b subunit: sdhC (OPV09_21870); succinate dehydrogenase membrane anchor subunit: sdhD (OPV09_21865).
Step 6: Fumarate <=> (S)-Malate. (S)-Malate <=> Fumarate + H2O (R01082, EC 4.2.1.2). Catalysed by fumarate hydratase, class II: fumC (OPV09_07660).
Step 7: (S)-Malate => Oxaloacetate. (S)-Malate + Quinone <=> Oxaloacetate + Hydroquinone (R00361, EC 1.1.5.4). Catalysed by malate dehydrogenase (quinone): mqo (OPV09_25935).

Citrate cycle, first carbon oxidation, oxaloacetate => 2-oxoglutarate (module M00010, complete in this genome)
Step 1: Oxaloacetate + Acetyl-CoA <=> Citrate. Citrate + CoA <=> Acetyl-CoA + H2O + Oxaloacetate (R00351, EC 2.3.3.5). Catalysed by 2-methylcitrate synthase: prpC (OPV09_19070).
Step 2: Citrate <=> Isocitrate. Citrate <=> cis-Aconitate + H2O (R01325, EC 4.2.1.3). Catalysed by aconitate hydratase A / 2-methylisocitrate dehydratase: acnA (OPV09_21895). Then: Isocitrate <=> cis-Aconitate + H2O (R01900, EC 4.2.1.3). Catalysed by aconitate hydratase A / 2-methylisocitrate dehydratase: acnA. Alternatively: Citrate <=> Isocitrate (R01324, EC 4.2.1.3). Catalysed by aconitate hydratase A / 2-methylisocitrate dehydratase: acnA.
Step 3: Isocitrate => 2-Oxoglutarate. Reaction R01899 then R00268 or R00267 or R00709.

Further reactions
- Pyruvate + Thiamin diphosphate => 2-(alpha-Hydroxyethyl)thiamine diphosphate. Pyruvate + Thiamin diphosphate <=> 2-(alpha-Hydroxyethyl)thiamine diphosphate + CO2 (R00014, EC 1.2.4.1). Catalysed by pyruvate dehydrogenase E1 component: aceE (OPV09_24225).
- 2-(alpha-Hydroxyethyl)thiamine diphosphate + Enzyme N6-(lipoyl)lysine <=> [Dihydrolipoyllysine-residue acetyltransferase] S-acetyldihydrolipoyllysine + Thiamin diphosphate (R03270, EC 1.2.4.1). Catalysed by pyruvate dehydrogenase E1 component: aceE.
- [Dihydrolipoyllysine-residue acetyltransferase] S-acetyldihydrolipoyllysine <=> Acetyl-CoA + Enzyme N6-(dihydrolipoyl)lysine. Acetyl-CoA + Enzyme N6-(dihydrolipoyl)lysine <=> CoA + [Dihydrolipoyllysine-residue acetyltransferase] S-acetyldihydrolipoyllysine (R02569, EC 2.3.1.12). Catalysed by pyruvate dehydrogenase E2 component (dihydrolipoyllysine-residue acetyltransferase): aceF (OPV09_24220).

Modules complete in this genome
- Citrate cycle, first carbon oxidation, oxaloacetate => 2-oxoglutarate (M00010)
- Citrate cycle, second carbon oxidation, 2-oxoglutarate => oxaloacetate (M00011)
- Gluconeogenesis, oxaloacetate => fructose-6P (M00003)
- Methylcitrate cycle (M00982)
